Pathway: Valine, leucine and isoleucine degradation - Chloracidobacterium thermophilum
KEGG pathway ctm00280
Organism: Chloracidobacterium thermophilum (Prokaryotes > Bacteria > Acidobacteriota > Chloracidobacterium)
Projected from a reference pathway through KEGG orthologs, so not all of it need apply to this organism.
Class: Metabolism > Amino acid metabolism

Propanoyl-CoA metabolism, propanoyl-CoA => succinyl-CoA (module M00741, partly present):
1. Propanoyl-CoA => (S)-Methylmalonyl-CoA. Reaction R01859. No gene is listed for this step.
2. (S)-Methylmalonyl-CoA <=> (R)-Methylmalonyl-CoA. (R)-Methylmalonyl-CoA <=> (S)-Methylmalonyl-CoA (R02765, EC 5.1.99.1). Catalysed by methylmalonyl-CoA/ethylmalonyl-CoA epimerase: Cabther_A1887.
3. (R)-Methylmalonyl-CoA <=> Succinyl-CoA (R00833, EC 5.4.99.2). Catalysed by methylmalonyl-CoA mutase, N-terminal domain: Cabther_A0363, Cabther_A0560; methylmalonyl-CoA mutase, C-terminal domain: Cabther_A0059.

Further reactions:
* L-Leucine <=> 4-Methyl-2-oxopentanoate. L-Leucine + 2-Oxoglutarate <=> 4-Methyl-2-oxopentanoate + L-Glutamate (R01090, EC 2.6.1.42). Catalysed by branched-chain amino acid aminotransferase: Cabther_A1998, Cabther_A0668.
* 4-Methyl-2-oxopentanoate + Thiamin diphosphate => 3-Methyl-1-hydroxybutyl-ThPP. 4-Methyl-2-oxopentanoate + Thiamin diphosphate <=> 3-Methyl-1-hydroxybutyl-ThPP + CO2 (R07601, EC 1.2.4.4). Catalysed by 2-oxoisovalerate dehydrogenase E1 component: Cabther_A1952.
* 3-Methyl-1-hydroxybutyl-ThPP + Enzyme N6-(lipoyl)lysine <=> [Dihydrolipoyllysine-residue (2-methylpropanoyl)transferase] S-(3-methylbutanoyl)dihydrolipoyllysine + Thiamin diphosphate (R07602, EC 1.2.4.4). Catalysed by 2-oxoisovalerate dehydrogenase E1 component: Cabther_A1952.
* Enzyme N6-(dihydrolipoyl)lysine => Enzyme N6-(lipoyl)lysine. Enzyme N6-(dihydrolipoyl)lysine + NAD+ <=> Enzyme N6-(lipoyl)lysine + NADH + H+ (R07618, EC 1.8.1.4). Catalysed by dihydrolipoyl dehydrogenase: Cabther_A2232.
* 3-Methylbutanoyl-CoA => 3-Methylcrotonyl-CoA. 3-Methylbutanoyl-CoA + FAD <=> 3-Methylcrotonyl-CoA + FADH2 (R04095, EC 1.3.8.7). Catalysed by acyl-CoA dehydrogenase: Cabther_B0161.
* 3-Methylcrotonyl-CoA => 3-Methylglutaconyl-CoA. ATP + 3-Methylcrotonyl-CoA + HCO3- <=> ADP + Orthophosphate + 3-Methylglutaconyl-CoA (R04138, EC 6.4.1.4). Catalysed by 3-methylcrotonyl-CoA carboxylase beta subunit: Cabther_A2118, Cabther_A0007.
* 3-Methyl-2-oxobutanoic acid + Thiamin diphosphate => 2-Methyl-1-hydroxypropyl-ThPP. 3-Methyl-2-oxobutanoic acid + Thiamin diphosphate <=> 2-Methyl-1-hydroxypropyl-ThPP + CO2 (R07599, EC 1.2.4.4). Catalysed by 2-oxoisovalerate dehydrogenase E1 component: Cabther_A1952.
* 2-Methyl-1-hydroxypropyl-ThPP + Enzyme N6-(lipoyl)lysine <=> [Dihydrolipoyllysine-residue (2-methylpropanoyl)transferase] S-(2-methylpropanoyl)dihydrolipoyllysine + Thiamin diphosphate (R07600, EC 1.2.4.4). Catalysed by 2-oxoisovalerate dehydrogenase E1 component: Cabther_A1952.
* (S)-3-Methyl-2-oxopentanoic acid + Thiamin diphosphate => 2-Methyl-1-hydroxybutyl-ThPP. (S)-3-Methyl-2-oxopentanoic acid + Thiamin diphosphate <=> 2-Methyl-1-hydroxybutyl-ThPP + CO2 (R07603, EC 1.2.4.4). Catalysed by 2-oxoisovalerate dehydrogenase E1 component: Cabther_A1952.
* Enzyme N6-(lipoyl)lysine + 2-Methyl-1-hydroxybutyl-ThPP => [Dihydrolipoyllysine-residue (2-methylpropanoyl)transferase] S-(2-methylbutanoyl)dihydrolipoyllysine + Thiamin diphosphate. 2-Methyl-1-hydroxybutyl-ThPP + Enzyme N6-(lipoyl)lysine <=> [Dihydrolipoyllysine-residue (2-methylpropanoyl)transferase] S-(2-methylbutanoyl)dihydrolipoyllysine + Thiamin diphosphate (R07604, EC 1.2.4.4). Catalysed by 2-oxoisovalerate dehydrogenase E1 component: Cabther_A1952.
* (S)-2-Methylbutanoyl-CoA => 2-Methylbut-2-enoyl-CoA. (S)-2-Methylbutanoyl-CoA + Acceptor <=> 2-Methylbut-2-enoyl-CoA + Reduced acceptor (R03172, EC 1.3.8.5, 1.3.8.7). Catalysed by acyl-CoA dehydrogenase: Cabther_B0161; short-chain 2-methylacyl-CoA dehydrogenase: Cabther_A0832.
* 2-Methylbut-2-enoyl-CoA => (2S,3S)-3-Hydroxy-2-methylbutanoyl-CoA. (2S,3S)-3-Hydroxy-2-methylbutanoyl-CoA <=> 2-Methylbut-2-enoyl-CoA + H2O (R04204, EC 4.2.1.17). Catalysed by 3-hydroxyacyl-CoA dehydrogenase / enoyl-CoA hydratase / 3-hydroxybutyryl-CoA epimerase: Cabther_B0570.
* (2S,3S)-3-Hydroxy-2-methylbutanoyl-CoA <=> 2-Methylacetoacetyl-CoA. (2S,3S)-3-Hydroxy-2-methylbutanoyl-CoA + NAD+ <=> 2-Methylacetoacetyl-CoA + NADH + H+ (R04203, EC 1.1.1.35). Catalysed by 3-hydroxyacyl-CoA dehydrogenase / enoyl-CoA hydratase / 3-hydroxybutyryl-CoA epimerase: Cabther_B0570.
* 2-Methylacetoacetyl-CoA => Propanoyl-CoA + Acetyl-CoA. Propanoyl-CoA + Acetyl-CoA <=> CoA + 2-Methylacetoacetyl-CoA (R00927, EC 2.3.1.16). Catalysed by acetyl-CoA acyltransferase: Cabther_A1476.
* Acetyl-CoA <=> Acetoacetyl-CoA. 2 Acetyl-CoA <=> CoA + Acetoacetyl-CoA (R00238, EC 2.3.1.16, 2.3.1.9). Catalysed by acetyl-CoA C-acetyltransferase: Cabther_B0569, Cabther_A1856; acetyl-CoA acyltransferase: Cabther_A1476.
* 2-Methylpropanoyl-CoA => 2-Methylprop-2-enoyl-CoA. 2-Methylpropanoyl-CoA + Acceptor <=> 2-Methylprop-2-enoyl-CoA + Reduced acceptor (R02661, EC 1.3.8.5, 1.3.8.7). Catalysed by acyl-CoA dehydrogenase: Cabther_B0161; short-chain 2-methylacyl-CoA dehydrogenase: Cabther_A0832.
* 2-Methylprop-2-enoyl-CoA => (S)-3-Hydroxyisobutyryl-CoA. 2-Methylprop-2-enoyl-CoA + H2O <=> (S)-3-Hydroxyisobutyryl-CoA (R04224, EC 4.2.1.17). Catalysed by 3-hydroxyacyl-CoA dehydrogenase / enoyl-CoA hydratase / 3-hydroxybutyryl-CoA epimerase: Cabther_B0570.
* (S)-Methylmalonate semialdehyde => Methylmalonate. (S)-Methylmalonate semialdehyde + NAD+ + H2O <=> Methylmalonate + NADH + H+ (R03869, EC 1.2.1.3). Catalysed by aldehyde dehydrogenase (NAD+): Cabther_B0254.
* 3-Methylcrotonyl-CoA <=> 3-Hydroxyisovaleryl-CoA. 3-Hydroxyisovaleryl-CoA <=> 3-Methylcrotonyl-CoA + H2O (R04137, EC 4.2.1.17). Catalysed by 3-hydroxyacyl-CoA dehydrogenase / enoyl-CoA hydratase / 3-hydroxybutyryl-CoA epimerase: Cabther_B0570.
* L-Valine <=> 3-Methyl-2-oxobutanoic acid. L-Valine + 2-Oxoglutarate <=> 3-Methyl-2-oxobutanoic acid + L-Glutamate (R01214, EC 2.6.1.42). Catalysed by branched-chain amino acid aminotransferase: Cabther_A1998, Cabther_A0668.
* L-Isoleucine <=> (S)-3-Methyl-2-oxopentanoic acid. L-Isoleucine + 2-Oxoglutarate <=> (S)-3-Methyl-2-oxopentanoic acid + L-Glutamate (R02199, EC 2.6.1.42). Catalysed by branched-chain amino acid aminotransferase: Cabther_A1998, Cabther_A0668.
